Ergosterol biosynthesis in Monilinia vaccinii-corymbosi

Class: Steroid metabolism. Proteins placed by automatic annotation (unreviewed entries).

Other members. Genes: DSL72_003622 (A0A8A3NXB1)
